Carbon fixation in photosynthetic organisms - Aeribacillus pallidus
KEGG pathway apak00710
Organism: Aeribacillus pallidus (Prokaryotes > Bacteria > Bacilli > Aeribacillus)
Genes are placed on KEGG's reference pathway by orthology. The organism may not use every step.
Only part of this genome's gene assignments is listed here.
Class: Metabolism > Energy metabolism

[Reductive pentose phosphate cycle (Calvin cycle) (module M00165, partly present)]
1) CO2 + D-Ribulose 1,5-bisphosphate => 3-Phospho-D-glycerate. Reaction R00024.
2) 3-Phospho-D-glycerate => 3-Phospho-D-glyceroyl phosphate. ATP + 3-Phospho-D-glycerate <=> ADP + 3-Phospho-D-glyceroyl phosphate (R01512, EC 2.7.2.3). Catalysed by phosphoglycerate kinase: AP3564_08775.
3) 3-Phospho-D-glyceroyl phosphate => D-Glyceraldehyde 3-phosphate. D-Glyceraldehyde 3-phosphate + Orthophosphate + NAD+ <=> 3-Phospho-D-glyceroyl phosphate + NADH + H+ (R01061, EC 1.2.1.12, 1.2.1.59). Catalysed by glyceraldehyde 3-phosphate dehydrogenase (phosphorylating): AP3564_08770; glyceraldehyde-3-phosphate dehydrogenase (NAD(P)+) (phosphorylating): AP3564_19315. Alternatively: D-Glyceraldehyde 3-phosphate + Orthophosphate + NADP+ <=> 3-Phospho-D-glyceroyl phosphate + NADPH + H+ (R01063, EC 1.2.1.59). Catalysed by glyceraldehyde-3-phosphate dehydrogenase (NAD(P)+) (phosphorylating): AP3564_19315.
4) D-Glyceraldehyde 3-phosphate <=> Glycerone phosphate (R01015, EC 5.3.1.1). Catalysed by triosephosphate isomerase (TIM): AP3564_08780.
5) D-Glyceraldehyde 3-phosphate + Glycerone phosphate => D-Fructose 1,6-bisphosphate. D-Fructose 1,6-bisphosphate <=> Glycerone phosphate + D-Glyceraldehyde 3-phosphate (R01068, EC 4.1.2.13). Catalysed by fructose-bisphosphate aldolase, class II: AP3564_04040, AP3564_07165.
6) D-Fructose 1,6-bisphosphate => D-Fructose 6-phosphate. D-Fructose 1,6-bisphosphate + H2O <=> D-Fructose 6-phosphate + Orthophosphate (R00762, EC 3.1.3.11). Catalysed by fructose-1,6-bisphosphatase II: AP3564_04025.
7) D-Fructose 6-phosphate + D-Glyceraldehyde 3-phosphate <=> D-Erythrose 4-phosphate + D-Xylulose 5-phosphate (R01067, EC 2.2.1.1). Catalysed by transketolase: AP3564_14815.
8) D-Erythrose 4-phosphate + Glycerone phosphate => Sedoheptulose 1,7-bisphosphate. Sedoheptulose 1,7-bisphosphate <=> Glycerone phosphate + D-Erythrose 4-phosphate (R01829, EC 4.1.2.13). Catalysed by fructose-bisphosphate aldolase, class II: AP3564_04040, AP3564_07165.
9) From the product of step 7: D-Erythrose 4-phosphate + D-Fructose 6-phosphate => Sedoheptulose 7-phosphate + D-Glyceraldehyde 3-phosphate. Sedoheptulose 7-phosphate + D-Glyceraldehyde 3-phosphate <=> D-Erythrose 4-phosphate + D-Fructose 6-phosphate (R08575, EC 2.2.1.2). Catalysed by transaldolase: AP3564_04035, AP3564_08075.
10) From the product of step 8: Sedoheptulose 1,7-bisphosphate => Sedoheptulose 7-phosphate. Reaction R01845.
11) Sedoheptulose 7-phosphate + D-Glyceraldehyde 3-phosphate <=> D-Ribose 5-phosphate + D-Xylulose 5-phosphate (R01641, EC 2.2.1.1). Catalysed by transketolase: AP3564_14815.
12) D-Ribose 5-phosphate <=> D-Ribulose 5-phosphate (R01056, EC 5.3.1.6). Catalysed by ribose 5-phosphate isomerase B: AP3564_03955.
13) From the product of step 11: D-Xylulose 5-phosphate => D-Ribulose 5-phosphate. D-Ribulose 5-phosphate <=> D-Xylulose 5-phosphate (R01529, EC 5.1.3.1). Catalysed by ribulose-phosphate 3-epimerase: AP3564_06385, AP3564_16410.
14) D-Ribulose 5-phosphate => D-Ribulose 1,5-bisphosphate. Reaction R01523.

[Further reactions]
Oxaloacetate => (S)-Malate. (S)-Malate + NAD+ <=> Oxaloacetate + NADH + H+ (R00342, EC 1.1.1.37). Catalysed by malate dehydrogenase: AP3564_13400, AP3564_19360.
Oxaloacetate => Phosphoenolpyruvate. ATP + Oxaloacetate <=> ADP + Phosphoenolpyruvate + CO2 (R00341, EC 4.1.1.49). Catalysed by phosphoenolpyruvate carboxykinase (ATP): AP3564_09560.
